Organism: Pengzhenrongella frigida. Proteins placed by automatic annotation (unreviewed entries).

Member: phosphoenolpyruvate guanylyltransferase (EC 2.7.7.105). Genes: cofC (EUA98_06590, A0A4Q5N4V1)
  phosphoenolpyruvate + GTP + H(+) = enolpyruvoyl-2-diphospho-5'-guanosine + diphosphate [RHEA:30519]

Pathway: coenzyme F420 biosynthesis (cofactor biosynthesis) in Pengzhenrongella frigida.
